# Sphingolipid metabolism - Yersinia mollaretii
KEGG pathway ymo00600
Organism: Yersinia mollaretii (Prokaryotes > Bacteria > Enterobacteria > Yersinia)
Genes are placed on KEGG's reference pathway by orthology. The organism may not use every step.
Class: Metabolism > Lipid metabolism

[Reactions]
  Lactosylceramide => Glucosylceramide. Lactosylceramide + H2O <=> Glucosylceramide + D-Galactose (R03355, EC 3.2.1.23). Catalysed by beta-galactosidase: HRD69_13515.
  Gangliotriaosylceramide-II3 sulfate => Lactosylceramide sulfate. Gangliotriaosylceramide-II3 sulfate + H2O <=> Lactosylceramide sulfate + N-Acetyl-D-galactosamine (R12963, EC 3.2.1.52). Catalysed by hexosaminidase: HRD69_11430.
  Globoside => alpha-D-Galactosyl-(1->4)-beta-D-galactosyl-(1->4)-beta-D-glucosyl-(1<->1)-ceramide. alpha-D-Galactosyl-(1->4)-beta-D-galactosyl-(1->4)-beta-D-glucosyl-(1<->1)-ceramide + N-Acetyl-D-galactosamine <=> Globoside + H2O (R04184, EC 3.2.1.52). Catalysed by hexosaminidase: HRD69_11430.
  N-Acetyl-D-galactosaminyl-(N-acetylneuraminyl)-D-galactosyl-D-glucosylceramide => GM3. N-Acetyl-D-galactosaminyl-(N-acetylneuraminyl)-D-galactosyl-D-glucosylceramide + H2O <=> GM3 + N-Acetyl-D-galactosamine (R04586, EC 3.2.1.52). Catalysed by hexosaminidase: HRD69_11430.
  GA2 => Lactosylceramide. GA2 + H2O <=> Lactosylceramide + N-Acetyl-D-galactosamine (R03492, EC 3.2.1.52). Catalysed by hexosaminidase: HRD69_11430.
